# Spliceosome - Embiotoca jacksoni (black perch)
KEGG pathway eja03040
Organism: Embiotoca jacksoni (black perch) (Eukaryotes > Animals > Fishes > other Teleostei)
The steps and any description are KEGG's general ones. This genome's genes are matched to them by orthology.
Class: Genetic Information Processing > Transcription

After transcription, eukaryotic mRNA precursors contain protein-coding exons and noncoding introns. In the following splicing, introns are excised and exons are joined by a macromolecular complex, the spliceosome. The standard spliceosome is made up of five small nuclear ribonucleoproteins (snRNPs), U1, U2, U4, U5, and U6 snRNPs, and several spliceosome-associated proteins (SAPs). Spliceosomes are not a simple stable complex, but a dynamic family of particles that assemble on the mRNA precursor and help fold it into a conformation that allows transesterification to proceed. Various spliceosome forms (e.g. A-, B- and C-complexes) have been identified.

Genes
hspa1b (138192722): heat shock 70kDa protein 1/6/8 [K03283]
hsc70 (138194367): heat shock 70kDa protein 1/6/8 [K03283]
138197476: heat shock 70kDa protein 1/6/8 [K03283]
hspa8 (138207638): heat shock 70kDa protein 1/6/8 [K03283]
138207752: heat shock 70kDa protein 1/6/8 [K03283]
snw1 (138203619): SNW domain-containing protein 1 [K06063]
ppie (138199720): (RefSeq) peptidyl-prolyl cis-trans isomerase E [K09564; EC 5.2.1.8]
ppih (138193307): (RefSeq) peptidyl-prolyl cis-trans isomerase H [K09567; EC 5.2.1.8]
prpf19 (138211495): (RefSeq) pre-mRNA-processing factor 19 [K10599; EC 2.3.2.27]
snrpb (138214276): small nuclear ribonucleoprotein B and B' [K11086]
snrpd1 (138214894): small nuclear ribonucleoprotein D1 [K11087]
snrpd3l (138206525): small nuclear ribonucleoprotein D3 [K11088]
snrpa (138197385): U1 small nuclear ribonucleoprotein A [K11091]
snrpa1 (138212501): U2 small nuclear ribonucleoprotein A' [K11092]
snrnp70 (138215463): U1 small nuclear ribonucleoprotein 70kDa [K11093]
snrpb2 (138208889): U2 small nuclear ribonucleoprotein B'' [K11094]
snrpc (138197962): U1 small nuclear ribonucleoprotein C [K11095]
snrpd2 (138196894): small nuclear ribonucleoprotein D2 [K11096]
snrpe (138211024): small nuclear ribonucleoprotein E [K11097]
snrpf (138192480): small nuclear ribonucleoprotein F [K11098]
sart1 (138209036): U4/U6.U5 tri-snRNP-associated protein 1 [K11984]
lsm2 (138199003): U6 snRNA-associated Sm-like protein LSm2 [K12621]
lsm3 (138210465): U6 snRNA-associated Sm-like protein LSm3 [K12622]
lsm4 (138200533): U6 snRNA-associated Sm-like protein LSm4 [K12623]
lsm5 (138204239): U6 snRNA-associated Sm-like protein LSm5 [K12624]
lsm6 (138209072): U6 snRNA-associated Sm-like protein LSm6 [K12625]
lsm7 (138198842): U6 snRNA-associated Sm-like protein LSm7 [K12626]
lsm8 (138192180): U6 snRNA-associated Sm-like protein LSm8 [K12627]
prpf4 (138209320): U4/U6 small nuclear ribonucleoprotein PRP4 [K12662]
ppil1 (138199712): (RefSeq) peptidyl-prolyl cis-trans isomerase-like 1 [K12733; EC 5.2.1.8]
hnrnpa1b (138192621): heterogeneous nuclear ribonucleoprotein A1/A3 [K12741]
hnrnpa3 (138200890): heterogeneous nuclear ribonucleoprotein A1/A3 [K12741]
ddx46 (138213629): (RefSeq) probable ATP-dependent RNA helicase DDX46 isoform X1 [K12811; EC 5.6.2.7]
dhx16 (138214527): (RefSeq) pre-mRNA-splicing factor ATP-dependent RNA helicase DHX16 isoform X1 [K12813; EC 5.6.2.6]
dhx38 (138212946): (RefSeq) pre-mRNA-splicing factor ATP-dependent RNA helicase PRP16 isoform X1 [K12815; EC 5.6.2.6]
cdc40 (138203404): pre-mRNA-processing factor 17 [K12816]
prpf18 (138206026): pre-mRNA-splicing factor 18 [K12817]
dhx8 (138204701): (RefSeq) ATP-dependent RNA helicase DHX8 [K12818; EC 5.6.2.6]
slu7 (138211428): pre-mRNA-processing factor SLU7 [K12819]
138209086: ATP-dependent RNA helicase DHX15 [K12820; EC 5.6.2.6]
138210890: ATP-dependent RNA helicase DHX15-like [K12820; EC 5.6.2.6]
prpf40a (138196825): pre-mRNA-processing factor 40 [K12821]
rbm25a (138205043): RNA-binding protein 25 [K12822]
rbm25b (138213274): RNA-binding protein 25 [K12822]
ddx5 (138198190): (RefSeq) probable ATP-dependent RNA helicase DDX5 isoform X1 [K12823; EC 5.6.2.7]
138208802: probable ATP-dependent RNA helicase DDX5 isoform X1 [K12823; EC 5.6.2.7]
tcerg1b (138196257): transcription elongation regulator 1 [K12824]
sf3a1 (138215756): splicing factor 3A subunit 1 [K12825]
sf3a2 (138202836): splicing factor 3A subunit 2 [K12826]
sf3a3 (138214786): splicing factor 3A subunit 3 [K12827]
sf3b1 (138215338): splicing factor 3B subunit 1 [K12828]
sf3b2 (138211975): splicing factor 3B subunit 2 [K12829]
sf3b3 (138212409): splicing factor 3B subunit 3 [K12830]
sf3b4 (138214935): splicing factor 3B subunit 4 [K12831]
sf3b5 (138195221): splicing factor 3B subunit 5 [K12832]
sf3b6 (138203644): pre-mRNA branch site protein p14 [K12833]
phf5a (138201849): PHD finger-like domain-containing protein 5A [K12834]
ddx42 (138207950): (RefSeq) ATP-dependent RNA helicase DDX42 isoform X1 [K12835; EC 5.6.2.7]
u2af1 (138200995): splicing factor U2AF 35 kDa subunit [K12836]
138207153: splicing factor U2AF 35 kDa subunit [K12836]
u2af2a (138194120): splicing factor U2AF 65 kDa subunit [K12837]
138207808: splicing factor U2AF 65 kDa subunit [K12837]
puf60a (138193956): poly(U)-binding-splicing factor PUF60 [K12838]
138204404: poly(U)-binding-splicing factor PUF60 [K12838]
smndc1 (138195281): survival of motor neuron-related-splicing factor 30 [K12839]
rbm17 (138202515): splicing factor 45 [K12840]
cherp (138199101): calcium homeostasis endoplasmic reticulum protein [K12841]
138196482: U2-associated protein SR140 [K12842]
u2surp (138204319): U2-associated protein SR140 [K12842]
prpf3 (138194178): U4/U6 small nuclear ribonucleoprotein PRP3 [K12843]
prpf31 (138194151): U4/U6 small nuclear ribonucleoprotein PRP31 [K12844]
138201837: U4/U6 small nuclear ribonucleoprotein SNU13 [K12845]
snrnp27 (138208262): U4/U6.U5 tri-snRNP-associated protein 3 [K12846]
usp39 (138215930): U4/U6.U5 tri-snRNP-associated protein 2 [K12847]
zmat2 (138196052): U4/U6.U5 tri-snRNP component SNU23 [K12848]
prpf38a (138193770): pre-mRNA-splicing factor 38A [K12849]
prpf38b (138202865): pre-mRNA-splicing factor 38B [K12850]
eftud2 (138197724): 116 kDa U5 small nuclear ribonucleoprotein component [K12852]
snrnp200 (138191989): (RefSeq) U5 small nuclear ribonucleoprotein 200 kDa helicase [K12854; EC 5.6.2.6]
prpf6 (138192760): pre-mRNA-processing factor 6 [K12855]
prpf8 (138197284): pre-mRNA-processing factor 8 [K12856]
snrnp40 (138214475): Prp8 binding protein [K12857]
ddx23 (138193368): (RefSeq) probable ATP-dependent RNA helicase DDX23 [K12858; EC 5.6.2.7]
txnl4a (138214977): U5 snRNP protein, DIM1 family [K12859]
cdc5l (138195091): pre-mRNA-splicing factor CDC5/CEF1 [K12860]
bcas2 (138193090): pre-mRNA-splicing factor SPF27 [K12861]
plrg1 (138208795): pleiotropic regulator 1 [K12862]
cwc15 (138196547): protein CWC15 [K12863]
ctnnbl1 (138193298): beta-catenin-like protein 1 [K12864]
pqbp1 (138193518): polyglutamine-binding protein 1 [K12865]
wbp11 (138198191): WW domain-binding protein 11 [K12866]
xab2 (138197869): pre-mRNA-splicing factor SYF1 [K12867]
syf2 (138199708): pre-mRNA-splicing factor SYF2 [K12868]
crnkl1 (138215359): crooked neck [K12869]
isy1 (138214194): pre-mRNA-splicing factor ISY1 [K12870]
ccdc12 (138194299): coiled-coil domain-containing protein 12 [K12871]
rbm22 (138211768): pre-mRNA-splicing factor RBM22/SLT11 [K12872]
bud31 (138198269): bud site selection protein 31 [K12873]
aqr (138200074): intron-binding protein aquarius [K12874]
acin1a (138207428): apoptotic chromatin condensation inducer in the nucleus [K12875]
acin1b (138210611): apoptotic chromatin condensation inducer in the nucleus [K12875]
rbm8a (138214013): RNA-binding protein 8A [K12876]
magoh (138199069): protein mago nashi [K12877]
thoc1 (138203064): THO complex subunit 1 [K12878]
thoc2 (138196555): THO complex subunit 2 [K12879]
thoc3 (138210331): THO complex subunit 3 [K12880]
alyref (138198365): THO complex subunit 4 [K12881]
138208943: THO complex subunit 4 [K12881]
ncbp1 (138210353): nuclear cap-binding protein subunit 1 [K12882]
ncbp2 (138200420): nuclear cap-binding protein subunit 2 [K12883]
hnrnpca (138193909): heterogeneous nuclear ribonucleoproteins C1/C2 isoform X1 [K12884]
rbmx (138210937): heterogeneous nuclear ribonucleoprotein G [K12885]
hnrnpk (138191931): heterogeneous nuclear ribonucleoprotein K [K12886]
hnrpkl (138210548): heterogeneous nuclear ribonucleoprotein K [K12886]
hnrnpm (138198849): heterogeneous nuclear ribonucleoprotein M [K12887]
hnrnpub (138203652): heterogeneous nuclear ribonucleoprotein U [K12888]
srsf1b (138196396): serine/arginine-rich splicing factor 1 [K12890]
srsf1a (138205375): serine/arginine-rich splicing factor 1 [K12890]
srsf2a (138204775): serine/arginine-rich splicing factor 2/8 [K12891]
srsf2b (138207930): serine/arginine-rich splicing factor 2/8 [K12891]
srsf3a (138195056): serine/arginine-rich splicing factor 3 [K12892]
srsf3b (138200706): serine/arginine-rich splicing factor 3 [K12892]
138192953: serine/arginine-rich splicing factor 4/5/6 [K12893]
srsf5a (138204942): serine/arginine-rich splicing factor 4/5/6 [K12893]
srsf5b (138205697): serine/arginine-rich splicing factor 4/5/6 [K12893]
138209615: serine/arginine-rich splicing factor 4/5/6 [K12893]
srsf4 (138214299): serine/arginine-rich splicing factor 4/5/6 [K12893]
srsf7a (138205283): serine/arginine-rich splicing factor 7 [K12896]
138200108: transformer-2 protein [K12897]
tra2b (138201296): transformer-2 protein [K12897]
tra2a (138214589): transformer-2 protein [K12897]
eif4a3 (138208641): (RefSeq) eukaryotic initiation factor 4A-III [K13025; EC 5.6.2.7]
sf1 (138203810): splicing factor 1 [K13095]
taf15 (138197181): RNA-binding protein FUS [K13098]
fus (138207751): RNA-binding protein FUS [K13098]
gpkow (138193517): G patch domain and KOW motifs-containing protein [K13101]
bud13 (138196407): pre-mRNA-splicing factor CWC26 [K13106]
rbmx2 (138194934): RNA-binding motif protein, X-linked 2 [K13107]
snip1 (138193765): smad nuclear-interacting protein 1 [K13108]
thoc5 (138191816): THO complex subunit 5 [K13174]
thoc6 (138207962): THO complex subunit 6 [K13175]
thoc7 (138196100): THO complex subunit 7 [K13176]
138193560: U5 spliceosomal RNA [K14279]
138204885: U5 spliceosomal RNA [K14279]
casc3 (138207843): protein CASC3 [K14323]
srsf9 (138212347): serine/arginine-rich splicing factor 9 [K21123]
cwc25 (138209350): pre-mRNA-splicing factor CWC25 [K28450]
yju2 (138200144): splicing factor YJU2 [K28527]
